Pathway: Tryptophan metabolism - Dactylococcopsis salina
KEGG pathway dsl00380
Organism: Dactylococcopsis salina (Prokaryotes > Bacteria > Cyanobacteriota > Dactylococcopsis)
Genes are placed on KEGG's reference pathway by orthology. The organism may not use every step.
Only part of this genome's gene assignments is listed here.
Class: Metabolism > Amino acid metabolism

Reactions
Indole-3-acetaldehyde => Indole-3-acetate. Indole-3-acetaldehyde + NAD+ + H2O <=> Indole-3-acetate + NADH + H+ (R02678, EC 1.2.1.3). Catalysed by aldehyde dehydrogenase (NAD+): Dacsa_2552.
2-Oxoadipate => Glutaryl-CoA. 2-Oxoadipate + CoA + NAD+ <=> Glutaryl-CoA + CO2 + NADH + H+ (R01933, EC 1.2.1.-). Catalysed by dihydrolipoyl dehydrogenase: Dacsa_3356.
5-Hydroxyindoleacetaldehyde => 5-Hydroxyindoleacetate. 5-Hydroxyindoleacetaldehyde + NAD+ + H2O <=> 5-Hydroxyindoleacetate + H+ + NADH (R04903, EC 1.2.1.3). Catalysed by aldehyde dehydrogenase (NAD+): Dacsa_2552.
